# Multi-process regulation > ppGpp (hyperphosphorylated guanylate) signalling > ppGpp hydrolase (RSH1)

Organism: Populus trichocarpa
Source: MapMan bin assignment (PLAZA 5.0)

Genes assigned to this bin (1):
- LOC7491287 (putative GTP diphosphokinase RSH1, chloroplastic)

Identifier: 27.13.3
Parent bin: Multi-process regulation > ppGpp (hyperphosphorylated guanylate) signalling
